Pathway: Fructose and mannose metabolism - Pseudoalteromonas lipolytica
KEGG pathway pdj00051
Organism: Pseudoalteromonas lipolytica (Prokaryotes > Bacteria > other Gammaproteobacteria > Pseudoalteromonas)
The steps and any description are KEGG's general ones. This genome's genes are matched to them by orthology.
Class: Metabolism > Carbohydrate metabolism

GDP-Man biosynthesis, Fru-6P => GDP-Man (module M01000, partly present)
1) D-Fructose 6-phosphate <=> D-Mannose 6-phosphate. D-Mannose 6-phosphate <=> D-Fructose 6-phosphate (R00772, EC 5.3.1.8). Catalysed by mannose-1-phosphate guanylyltransferase / mannose-6-phosphate isomerase: D0907_15835.
2) D-Mannose 6-phosphate <=> D-Mannose 1-phosphate. Reaction R01818. No gene is listed for this step.
3) D-Mannose 1-phosphate => GDP-mannose. GTP + D-Mannose 1-phosphate <=> Diphosphate + GDP-mannose (R00885, EC 2.7.7.13). Catalysed by mannose-1-phosphate guanylyltransferase / mannose-6-phosphate isomerase: D0907_15835.

Further reactions
  D-Fructose => D-Fructose 6-phosphate. ATP + D-Fructose <=> ADP + D-Fructose 6-phosphate (R00760, EC 2.7.1.4). Catalysed by fructokinase: D0907_17225.
  D-Fructose 6-phosphate => D-Fructose 1,6-bisphosphate. ATP + D-Fructose 6-phosphate <=> ADP + D-Fructose 1,6-bisphosphate (R00756, EC 2.7.1.11). Catalysed by ATP-dependent phosphofructokinase / diphosphate-dependent phosphofructokinase: D0907_17815.
  D-Fructose 1,6-bisphosphate => D-Fructose 6-phosphate. D-Fructose 1,6-bisphosphate + H2O <=> D-Fructose 6-phosphate + Orthophosphate (R00762, EC 3.1.3.11). Catalysed by fructose-1,6-bisphosphatase I: D0907_02920.
  D-Fructose 6-phosphate <=> D-Fructose 1,6-bisphosphate. Diphosphate + D-Fructose 6-phosphate <=> Orthophosphate + D-Fructose 1,6-bisphosphate (R00764, EC 2.7.1.90). Catalysed by ATP-dependent phosphofructokinase / diphosphate-dependent phosphofructokinase: D0907_17815.
  D-Fructose 1,6-bisphosphate <=> D-Glyceraldehyde 3-phosphate. D-Fructose 1,6-bisphosphate <=> Glycerone phosphate + D-Glyceraldehyde 3-phosphate (R01068, EC 4.1.2.13). Catalysed by fructose-bisphosphate aldolase, class II: D0907_03660.
  D-Glyceraldehyde 3-phosphate <=> Glycerone phosphate (R01015, EC 5.3.1.1). Catalysed by triosephosphate isomerase (TIM): D0907_10745.
  D-Fructose 1-phosphate <=> Glycerone phosphate + D-Glyceraldehyde (R02568, EC 4.1.2.13). Catalysed by fructose-bisphosphate aldolase, class II: D0907_03660.
  Fructan => D-Fructose. Fructan(n+1) + H2O <=> D-Fructose + Fructan(n) (R00879, EC 3.2.1.80). Catalysed by fructan beta-fructosidase: D0907_05750.

Other genes on the map
  D0907_17230: AGE family epimerase/isomerase [K29027; EC 5.3.1.7]
